Organism: Berryella intestinalis 68-1-3, genome GCF_000814825.1 (Actinomycetota); 22 of 26 orthologous groups of one pathway present.

- AlaS, Alanyl-tRNA synthetase (COG0013; EC 6.1.1.7): JI75_RS07015 (WP_039689825.1, 876 aa)
  tRNA(Ala) + L-alanine + ATP = L-alanyl-tRNA(Ala) + AMP + diphosphate
- ArgS, Arginyl-tRNA synthetase (COG0018; EC 6.1.1.19): JI75_RS02695 (WP_039688557.1, 574 aa)
  tRNA(Arg) + L-arginine + ATP = L-arginyl-tRNA(Arg) + AMP + diphosphate
- AspS, Aspartyl-tRNA synthetase (COG0173; EC 6.1.1.12): JI75_RS01750 (WP_039688275.1, 592 aa)
  tRNA(Asp) + L-aspartate + ATP = L-aspartyl-tRNA(Asp) + AMP + diphosphate
- CysS, Cysteinyl-tRNA synthetase (COG0215; EC 6.1.1.16): JI75_RS05530 (WP_039689398.1, 501 aa)
  tRNA(Cys) + L-cysteine + ATP = L-cysteinyl-tRNA(Cys) + AMP + diphosphate
- GatA, Asp-tRNAAsn/Glu-tRNAGln amidotransferase A subunit or related amidase (COG0154; EC 6.3.5.7): JI75_RS01525 (WP_039688204.1, 495 aa)
  L-glutamyl-tRNA(Gln) + L-glutamine + ATP + H2O = L-glutaminyl-tRNA(Gln) + L-glutamate + ADP + phosphate + H(+)
- GatB, Asp-tRNAAsn/Glu-tRNAGln amidotransferase B subunit (COG0064): JI75_RS01530 (WP_039688206.1, 522 aa)
- GatC, Asp-tRNAAsn/Glu-tRNAGln amidotransferase C subunit (COG0721): JI75_RS01520 (WP_039688203.1, 103 aa)
- GlyS, Glycyl-tRNA synthetase beta subunit (COG0751; EC 6.1.1.14): JI75_RS03250 (WP_039688728.1, 696 aa)
  tRNA(Gly) + glycine + ATP = glycyl-tRNA(Gly) + AMP + diphosphate
- GlyQ, Glycyl-tRNA synthetase alpha subunit (COG0752; EC 6.1.1.14): JI75_RS03245 (WP_039688727.1, 318 aa)
  tRNA(Gly) + glycine + ATP = glycyl-tRNA(Gly) + AMP + diphosphate
- HisS, Histidyl-tRNA synthetase (COG0124; EC 6.1.1.21): JI75_RS01745 (WP_039688273.1, 433 aa)
  tRNA(His) + L-histidine + ATP = L-histidyl-tRNA(His) + AMP + diphosphate + H(+)
- IleS, Isoleucyl-tRNA synthetase (COG0060; EC 6.1.1.5): JI75_RS03590 (WP_039688816.1, 951 aa)
  tRNA(Ile) + L-isoleucine + ATP = L-isoleucyl-tRNA(Ile) + AMP + diphosphate
- LeuS, Leucyl-tRNA synthetase (COG0495; EC 6.1.1.4): JI75_RS07485 (WP_039689960.1, 858 aa)
  tRNA(Leu) + L-leucine + ATP = L-leucyl-tRNA(Leu) + AMP + diphosphate
- LysU, Lysyl-tRNA synthetase (class II) (COG1190; EC 6.1.1.6): JI75_RS05595 (WP_082019774.1, 525 aa)
  tRNA(Lys) + L-lysine + ATP = L-lysyl-tRNA(Lys) + AMP + diphosphate
- MetG, Methionyl-tRNA synthetase (COG0143; EC 6.1.1.10): JI75_RS01620 (WP_039688230.1, 682 aa), JI75_RS07135 (WP_039689860.1, 525 aa)
  tRNA(Met) + L-methionine + ATP = L-methionyl-tRNA(Met) + AMP + diphosphate
- PheS, Phenylalanyl-tRNA synthetase alpha subunit (COG0016; EC 6.1.1.20): JI75_RS08010 (WP_039690076.1, 353 aa)
  tRNA(Phe) + L-phenylalanine + ATP = L-phenylalanyl-tRNA(Phe) + AMP + diphosphate + H(+)
- PheT, Phenylalanyl-tRNA synthetase beta subunit (COG0072; EC 6.1.1.20): JI75_RS08005 (WP_039690075.1, 820 aa)
  tRNA(Phe) + L-phenylalanine + ATP = L-phenylalanyl-tRNA(Phe) + AMP + diphosphate + H(+)
- ProS, Prolyl-tRNA synthetase (COG0442; EC 6.1.1.15): JI75_RS02640 (WP_039688543.1, 583 aa)
  tRNA(Pro) + L-proline + ATP = L-prolyl-tRNA(Pro) + AMP + diphosphate
- SerS, Seryl-tRNA synthetase (COG0172; EC 6.1.1.11): JI75_RS01010 (WP_039688061.1, 425 aa)
  (1) tRNA(Ser) + L-serine + ATP = L-seryl-tRNA(Ser) + AMP + diphosphate + H(+). (2) tRNA(Sec) + L-serine + ATP = L-seryl-tRNA(Sec) + AMP + diphosphate + H(+)
- TrpS, Tryptophanyl-tRNA synthetase (COG0180; EC 6.1.1.2): JI75_RS06445 (WP_039689642.1, 347 aa)
  tRNA(Trp) + L-tryptophan + ATP = L-tryptophyl-tRNA(Trp) + AMP + diphosphate + H(+)
- TyrS, Tyrosyl-tRNA synthetase (COG0162; EC 6.1.1.1): JI75_RS07945 (WP_039690066.1, 403 aa)
  tRNA(Tyr) + L-tyrosine + ATP = L-tyrosyl-tRNA(Tyr) + AMP + diphosphate + H(+)
- ThrS, Threonyl-tRNA synthetase (COG0441; EC 6.1.1.3): JI75_RS02790 (WP_039688588.1, 637 aa)
  tRNA(Thr) + L-threonine + ATP = L-threonyl-tRNA(Thr) + AMP + diphosphate + H(+)
- ValS, Valyl-tRNA synthetase (COG0525; EC 6.1.1.9): JI75_RS02775 (WP_039688582.1, 894 aa)
  tRNA(Val) + L-valine + ATP = L-valyl-tRNA(Val) + AMP + diphosphate
Not found in this genome: AsnS (COG0017), GRS1 (COG0423), LysS (COG1384), SepRS (COG2024)

Pathway or system: Aminoacyl-tRNA synthetases.
